Pathway: RNA degradation - Citrobacter telavivensis
KEGG pathway ctel03018
Organism: Citrobacter telavivensis (Prokaryotes > Bacteria > Enterobacteria > Citrobacter)
The steps and any description are KEGG's general ones. This genome's genes are matched to them by orthology.
Class: Genetic Information Processing > Folding, sorting and degradation

The correct processing, quality control and turnover of cellular RNA molecules are critical to many aspects in the expression of genetic information. In eukaryotes, two major pathways of mRNA decay exist and both pathways are initiated by poly(A) shortening of the mRNA. In the 5' to 3' pathway, this is followed by decapping which then permits the 5' to 3' exonucleolytic degradation of transcripts. In the 3' to 5' pathway, the exosome, a large multisubunit complex, plays a key role. The exosome exists in archaeal cells, too. In bacteria, endoribonuclease E, a key enzyme involved in RNA decay and processing, organizes a protein complex called degradosome. RNase E or R interacts with the phosphate-dependent exoribonuclease polynucleotide phosphorylase, DEAD-box helicases, and additional factors in the RNA-degrading complex.

Genes
* GBC03_05355: permease [K00850; EC 2.7.1.11]
* pfkA (GBC03_05715): 6-phosphofructokinase [K00850; EC 2.7.1.11]
* ppk1 (GBC03_11520): polyphosphate kinase 1 [K00937; EC 2.7.4.1]
* pnp (GBC03_28000): polyribonucleotide nucleotidyltransferase [K00962; EC 2.7.7.8]
* pcnB (GBC03_25100): polynucleotide adenylyltransferase PcnB [K00970; EC 2.7.7.19]
* GBC03_09730: phosphopyruvate hydratase [K01689; EC 4.2.1.11]
* rho (GBC03_04765): transcription termination factor Rho [K03628]
* recQ (GBC03_04945): ATP-dependent DNA helicase RecQ [K03654; EC 5.6.2.4]
* hfq (GBC03_07330): host factor-I protein [K03666]
* rhlB (GBC03_04750): ATP-dependent RNA helicase RhlB [K03732; EC 5.6.2.7]
* dnaK (GBC03_25785): molecular chaperone DnaK [K04043]
* groL (GBC03_07185): chaperonin GroEL [K04077; EC 5.6.1.7]
* GBC03_27985: DEAD/DEAH family ATP-dependent RNA helicase [K05592; EC 5.6.2.7]
* GBC03_19785: ribonuclease E [K08300; EC 3.1.26.12]
* rppH (GBC03_09455): putative (di)nucleoside polyphosphate hydrolase [K08311; EC 3.6.1.-]
* rhlE (GBC03_21610): ATP-dependent RNA helicase RhlE [K11927; EC 5.6.2.7]
* GBC03_07365: ribonuclease R [K12573; EC 3.1.13.1]
